Organism: Durio zibethinus
Source: MapMan bin assignment (PLAZA 5.0)

Genes assigned to this bin (7):
Duzib106G1699, Duzib251G0945, Duzib177G0219, Duzib147G0056, Duzib138G1628, Duzib138G1736, Duzib187G1278

MapMan bin: Carbohydrate metabolism > oxidative pentose phosphate pathway > oxidative phase > glucose-6-phosphate dehydrogenase
Identifier: 3.9.1.1
Parent bin: Carbohydrate metabolism > oxidative pentose phosphate pathway > oxidative phase
